A KEGG organism pathway
Organism: Acetobacter persici (Prokaryotes > Bacteria > Alphaproteobacteria > Acetobacter)
Derived from the reference map by orthology, which does not show that the pathway is active here.

[Reaction sequence 1]
1) Acetyl-CoA <=> Acetyl phosphate. Acetyl-CoA + Orthophosphate <=> CoA + Acetyl phosphate (R00230, EC 2.3.1.8). Catalysed by phosphate acetyltransferase: A0U91_00360.
2) Acetyl phosphate <=> Acetate. ATP + Acetate <=> ADP + Acetyl phosphate (R00315, EC 2.7.2.1). Catalysed by acetate kinase: A0U91_00365.

[Further reactions]
Taurine => 5-L-Glutamyl-taurine. (5-L-Glutamyl)-peptide + Taurine <=> Peptide + 5-L-Glutamyl-taurine (R01687, EC 2.3.2.2). Catalysed by gamma-glutamyltranspeptidase / glutathione hydrolase: ggt (A0U91_06630).

This pathway is Taurine and hypotaurine metabolism - Acetobacter persici.
KEGG pathway aper00430
Class: Metabolism > Metabolism of other amino acids

[Modules complete in this genome]
Phosphate acetyltransferase-acetate kinase pathway, acetyl-CoA => acetate (M00579)
